Biotin biosynthesis in Gordonia crocea

Class: Cofactor biosynthesis. Proteins placed by automatic annotation (unreviewed entries).

Sub-pathway: 7,8-diaminononanoate from 8-amino-7-oxononanoate (SAM route)
Step 1 of 1: adenosylmethionine--8-amino-7-oxononanoate transaminase (EC 2.6.1.62). Genes: bioA (nbrc107697_22780, A0A7I9UZ94)
  (8S)-8-amino-7-oxononanoate + S-adenosyl-L-methionine = S-adenosyl-4-methylsulfanyl-2-oxobutanoate + (7R,8S)-7,8-diammoniononanoate [RHEA:16861]

Sub-pathway: biotin from 7,8-diaminononanoate
Step 1 of 2: dethiobiotin synthase (EC 6.3.3.3). Genes: bioD (nbrc107697_22760, A0A7I9UYG5)
  (7R,8S)-7,8-diammoniononanoate + CO2 + ATP = (4R,5S)-dethiobiotin + ADP + phosphate + 3 H(+) [RHEA:15805]
Step 2 of 2: biotin synthase (EC 2.8.1.6). Genes: bioB (nbrc107697_22750, A0A7I9UZA0)
  (4R,5S)-dethiobiotin + (sulfur carrier)-SH + 2 reduced [2Fe-2S]-[ferredoxin] + 2 S-adenosyl-L-methionine = (sulfur carrier)-H + biotin + 2 5'-deoxyadenosine + 2 L-methionine + 2 oxidized [2Fe-2S]-[ferredoxin] [RHEA:22060]
